CTP biosynthesis via de novo pathway in Mesorhizobium muleiense

Class: Pyrimidine metabolism. Proteins placed by automatic annotation (unreviewed entries).

Sub-pathway: UDP from UMP (UMPK route)
Step 1 of 1: UMP kinase (EC 2.7.4.22). Genes: pyrH (SAMN05428953_106161, A0A1G8TU70)
  UMP + ATP = UDP + ADP [RHEA:24400]

Sub-pathway: CTP from UDP
Step 2 of 2: CTP synthase (glutamine hydrolyzing) (EC 6.3.4.2). Genes: pyrG (SAMN05428953_106185, A0A1G8TUL4)
  UTP + L-glutamine + ATP + H2O = CTP + L-glutamate + ADP + phosphate + 2 H(+) [RHEA:26426]
  L-glutamine + H2O = L-glutamate + NH4(+) [RHEA:15889]
  UTP + NH4(+) + ATP = CTP + ADP + phosphate + 2 H(+) [RHEA:16597]
